Bostr.26675s0029 targets (part 3 of 3)
Boechera stricta, PlantRegMap

Method: promoter scan with the factor's binding motif, no further support

Genes with the motif in their promoter, continued:
Bostr.26833s0963, Bostr.26833s0964, Bostr.26833s0965, Bostr.26833s0970, Bostr.26833s0972, Bostr.26959s0001, Bostr.26959s0004, Bostr.26959s0011, Bostr.26959s0012, Bostr.26959s0021, Bostr.26959s0028, Bostr.26959s0036, Bostr.26959s0057, Bostr.26959s0058, Bostr.26959s0060, Bostr.26959s0070, Bostr.26959s0074, Bostr.26959s0076, Bostr.26959s0081, Bostr.26959s0082, Bostr.26959s0087, Bostr.26959s0090, Bostr.26959s0099, Bostr.26959s0100, Bostr.26959s0105,
Bostr.26959s0107, Bostr.26959s0111, Bostr.26959s0113, Bostr.26959s0114, Bostr.26959s0147, Bostr.26959s0149, Bostr.26959s0153, Bostr.26959s0155, Bostr.26959s0158, Bostr.26959s0170, Bostr.26959s0193, Bostr.26959s0203, Bostr.26959s0205, Bostr.26959s0210, Bostr.26959s0231, Bostr.26959s0235, Bostr.26959s0240, Bostr.26959s0241, Bostr.26959s0246, Bostr.26959s0256, Bostr.26959s0258, Bostr.26959s0286, Bostr.26959s0290, Bostr.26959s0305, Bostr.26959s0306,
Bostr.26959s0308, Bostr.26959s0310, Bostr.26959s0312, Bostr.26959s0323, Bostr.26959s0331, Bostr.26959s0344, Bostr.26959s0345, Bostr.26959s0347, Bostr.26959s0385, Bostr.26959s0387, Bostr.26959s0402, Bostr.26959s0403, Bostr.26959s0415, Bostr.26959s0419, Bostr.26959s0432, Bostr.27299s0001, Bostr.27895s0017, Bostr.27895s0018, Bostr.27895s0033, Bostr.27895s0058, Bostr.27895s0069, Bostr.27895s0075, Bostr.27895s0080, Bostr.27895s0083, Bostr.27895s0087,
Bostr.27895s0100, Bostr.27895s0108, Bostr.27895s0113, Bostr.27895s0116, Bostr.27895s0117, Bostr.27895s0128, Bostr.27895s0148, Bostr.27895s0149, Bostr.27991s0002, Bostr.27991s0004, Bostr.27991s0016, Bostr.27991s0018, Bostr.27991s0021, Bostr.27991s0044, Bostr.27991s0053, Bostr.27991s0055, Bostr.27991s0066, Bostr.27991s0069, Bostr.27991s0082, Bostr.27991s0083, Bostr.27991s0084, Bostr.27991s0087, Bostr.27991s0089, Bostr.27991s0093, Bostr.27991s0097,
Bostr.27991s0098, Bostr.27991s0109, Bostr.27991s0113, Bostr.27991s0114, Bostr.27991s0116, Bostr.27991s0120, Bostr.27991s0123, Bostr.27991s0131, Bostr.27991s0139, Bostr.27991s0147, Bostr.27991s0149, Bostr.27991s0156, Bostr.27991s0161, Bostr.27991s0163, Bostr.27991s0165, Bostr.27991s0171, Bostr.27991s0172, Bostr.27991s0173, Bostr.27991s0192, Bostr.27991s0193, Bostr.27991s0202, Bostr.27991s0204, Bostr.27991s0209, Bostr.27991s0210, Bostr.27991s0220,
Bostr.27991s0221, Bostr.28160s0001, Bostr.28243s0012, Bostr.28243s0016, Bostr.28243s0023, Bostr.28243s0026, Bostr.28243s0037, Bostr.28243s0043, Bostr.28243s0048, Bostr.28243s0049, Bostr.28243s0052, Bostr.28243s0056, Bostr.28243s0060, Bostr.28243s0061, Bostr.28243s0064, Bostr.28243s0065, Bostr.28243s0071, Bostr.28243s0072, Bostr.28625s0001, Bostr.28625s0002, Bostr.28625s0007, Bostr.28625s0025, Bostr.28625s0027, Bostr.28625s0028, Bostr.28625s0031,
Bostr.28625s0034, Bostr.28625s0038, Bostr.28625s0050, Bostr.28625s0057, Bostr.28625s0071, Bostr.28625s0072, Bostr.28625s0077, Bostr.28625s0078, Bostr.28625s0086, Bostr.28625s0087, Bostr.28625s0090, Bostr.28625s0091, Bostr.28625s0092, Bostr.28625s0095, Bostr.28625s0097, Bostr.28625s0111, Bostr.28625s0117, Bostr.28625s0122, Bostr.28625s0127, Bostr.28625s0133, Bostr.28625s0148, Bostr.28625s0149, Bostr.28625s0153, Bostr.28625s0162, Bostr.28625s0166,
Bostr.28625s0184, Bostr.28625s0188, Bostr.28625s0199, Bostr.28625s0206, Bostr.28625s0215, Bostr.28625s0220, Bostr.28625s0223, Bostr.28625s0225, Bostr.28625s0234, Bostr.28625s0239, Bostr.28625s0253, Bostr.28625s0268, Bostr.28625s0276, Bostr.28625s0291, Bostr.28625s0294, Bostr.28625s0296, Bostr.28625s0302, Bostr.28625s0304, Bostr.28625s0305, Bostr.28625s0317, Bostr.28794s0004, Bostr.28794s0010, Bostr.28794s0011, Bostr.28794s0026, Bostr.28794s0033,
Bostr.28794s0037, Bostr.2902s0001, Bostr.2902s0002, Bostr.2902s0011, Bostr.2902s0018, Bostr.2902s0019, Bostr.2902s0020, Bostr.2902s0026, Bostr.2902s0035, Bostr.2902s0037, Bostr.2902s0038, Bostr.2902s0039, Bostr.2902s0041, Bostr.2902s0043, Bostr.2902s0050, Bostr.2902s0057, Bostr.2902s0059, Bostr.2902s0062, Bostr.2902s0063, Bostr.2902s0064, Bostr.2902s0067, Bostr.2902s0075, Bostr.2902s0085, Bostr.2902s0086, Bostr.2902s0089,
Bostr.2902s0098, Bostr.2902s0105, Bostr.2902s0106, Bostr.2902s0113, Bostr.2902s0115, Bostr.2902s0119, Bostr.2902s0120, Bostr.2902s0122, Bostr.2902s0126, Bostr.2902s0137, Bostr.2902s0138, Bostr.2902s0145, Bostr.2902s0159, Bostr.2902s0176, Bostr.2902s0181, Bostr.2902s0182, Bostr.2902s0206, Bostr.2902s0216, Bostr.2902s0234, Bostr.2902s0236, Bostr.2902s0242, Bostr.2902s0243, Bostr.2902s0247, Bostr.2902s0260, Bostr.2902s0273,
Bostr.2902s0278, Bostr.2902s0280, Bostr.2902s0313, Bostr.2902s0357, Bostr.2902s0358, Bostr.2902s0368, Bostr.2902s0370, Bostr.2902s0379, Bostr.2902s0383, Bostr.2902s0401, Bostr.29044s0008, Bostr.29044s0019, Bostr.29044s0022, Bostr.29044s0031, Bostr.29044s0035, Bostr.29044s0043, Bostr.29044s0049, Bostr.29044s0050, Bostr.29044s0055, Bostr.29044s0064, Bostr.29044s0066, Bostr.29044s0074, Bostr.29044s0075, Bostr.29044s0076, Bostr.29044s0078,
Bostr.29044s0093, Bostr.29044s0105, Bostr.29044s0107, Bostr.29044s0111, Bostr.29044s0112, Bostr.29044s0118, Bostr.29223s0004, Bostr.29223s0005, Bostr.29223s0011, Bostr.29223s0014, Bostr.29223s0015, Bostr.29223s0016, Bostr.29223s0019, Bostr.29223s0049, Bostr.29223s0055, Bostr.29223s0056, Bostr.29223s0063, Bostr.29223s0064, Bostr.29223s0068, Bostr.29223s0072, Bostr.29223s0084, Bostr.29223s0091, Bostr.29223s0095, Bostr.29223s0097, Bostr.29223s0103,
Bostr.29223s0122, Bostr.29223s0123, Bostr.29223s0131, Bostr.29223s0132, Bostr.29223s0133, Bostr.29223s0134, Bostr.29223s0135, Bostr.29223s0147, Bostr.29223s0157, Bostr.29223s0163, Bostr.29223s0169, Bostr.29223s0177, Bostr.29223s0180, Bostr.29223s0189, Bostr.29223s0190, Bostr.29223s0199, Bostr.29246s0008, Bostr.29246s0014, Bostr.29246s0015, Bostr.29246s0019, Bostr.29246s0040, Bostr.29344s0011, Bostr.29344s0015, Bostr.29344s0019, Bostr.29375s0001,
Bostr.29505s0001, Bostr.29505s0027, Bostr.29505s0034, Bostr.29505s0035, Bostr.29505s0036, Bostr.29505s0042, Bostr.29514s0001, Bostr.29514s0050, Bostr.29514s0051, Bostr.29514s0054, Bostr.29514s0057, Bostr.29827s0002, Bostr.29827s0007, Bostr.29827s0013, Bostr.29827s0014, Bostr.29827s0021, Bostr.29827s0027, Bostr.29827s0028, Bostr.29827s0032, Bostr.29827s0037, Bostr.29827s0051, Bostr.29827s0070, Bostr.29827s0086, Bostr.29827s0087, Bostr.29827s0103,
Bostr.29827s0108, Bostr.29827s0117, Bostr.29827s0126, Bostr.29827s0133, Bostr.29827s0136, Bostr.29827s0139, Bostr.29827s0145, Bostr.29827s0146, Bostr.29827s0162, Bostr.29827s0169, Bostr.29827s0180, Bostr.29827s0189, Bostr.29827s0193, Bostr.29827s0196, Bostr.29827s0203, Bostr.29827s0212, Bostr.29827s0216, Bostr.29827s0223, Bostr.29827s0224, Bostr.29827s0226, Bostr.29827s0230, Bostr.29827s0233, Bostr.29827s0238, Bostr.29827s0242, Bostr.29827s0249,
Bostr.29827s0250, Bostr.29827s0252, Bostr.29827s0253, Bostr.29827s0256, Bostr.29827s0257, Bostr.29827s0261, Bostr.29827s0271, Bostr.2983s0009, Bostr.2983s0011, Bostr.2983s0027, Bostr.2983s0032, Bostr.2983s0035, Bostr.2983s0038, Bostr.2983s0039, Bostr.2983s0042, Bostr.2983s0052, Bostr.2983s0060, Bostr.2983s0067, Bostr.2983s0074, Bostr.2983s0077, Bostr.2983s0084, Bostr.2983s0086, Bostr.2983s0089, Bostr.2983s0105, Bostr.2983s0111,
Bostr.2983s0127, Bostr.2983s0128, Bostr.2983s0139, Bostr.2983s0148, Bostr.2983s0151, Bostr.2983s0164, Bostr.2983s0182, Bostr.2983s0189, Bostr.2983s0190, Bostr.2983s0191, Bostr.2983s0194, Bostr.2983s0196, Bostr.2983s0204, Bostr.2983s0207, Bostr.2983s0208, Bostr.2983s0217, Bostr.2983s0219, Bostr.2983s0222, Bostr.2983s0225, Bostr.30057s0004, Bostr.30057s0005, Bostr.30057s0012, Bostr.30057s0014, Bostr.30057s0016, Bostr.30057s0025,
Bostr.30057s0027, Bostr.30057s0028, Bostr.30057s0052, Bostr.30057s0053, Bostr.30057s0069, Bostr.30057s0075, Bostr.30057s0080, Bostr.30057s0084, Bostr.30057s0090, Bostr.30275s0001, Bostr.30275s0012, Bostr.30275s0013, Bostr.30275s0015, Bostr.30275s0016, Bostr.30275s0027, Bostr.30275s0030, Bostr.30275s0033, Bostr.30275s0039, Bostr.30275s0043, Bostr.30275s0048, Bostr.30275s0056, Bostr.30275s0063, Bostr.30275s0067, Bostr.30275s0070, Bostr.30275s0084,
Bostr.30275s0100, Bostr.30275s0110, Bostr.30275s0115, Bostr.30275s0117, Bostr.30275s0124, Bostr.30275s0134, Bostr.30275s0138, Bostr.30275s0145, Bostr.30275s0149, Bostr.30275s0151, Bostr.30275s0154, Bostr.30275s0160, Bostr.30275s0168, Bostr.30275s0173, Bostr.30275s0174, Bostr.30275s0176, Bostr.30275s0179, Bostr.30275s0180, Bostr.30275s0187, Bostr.30275s0201, Bostr.30275s0217, Bostr.30275s0222, Bostr.30275s0229, Bostr.30275s0232, Bostr.30275s0233,
Bostr.30275s0236, Bostr.30275s0237, Bostr.30275s0253, Bostr.30275s0258, Bostr.30275s0264, Bostr.30275s0266, Bostr.30275s0269, Bostr.30275s0277, Bostr.30275s0279, Bostr.30275s0280, Bostr.30275s0283, Bostr.30275s0287, Bostr.30275s0292, Bostr.30275s0300, Bostr.30275s0304, Bostr.30275s0306, Bostr.30275s0311, Bostr.30275s0313, Bostr.30275s0323, Bostr.30275s0325, Bostr.30275s0329, Bostr.30275s0330, Bostr.30275s0351, Bostr.30275s0352, Bostr.30275s0355,
Bostr.30275s0359, Bostr.30275s0366, Bostr.30275s0371, Bostr.30275s0373, Bostr.30275s0379, Bostr.30275s0388, Bostr.30275s0389, Bostr.30275s0393, Bostr.30275s0394, Bostr.30275s0398, Bostr.30275s0415, Bostr.30275s0416, Bostr.30275s0417, Bostr.30275s0448, Bostr.30275s0454, Bostr.30275s0455, Bostr.30275s0466, Bostr.30275s0478, Bostr.30275s0486, Bostr.30275s0491, Bostr.30287s0001, Bostr.30456s0001, Bostr.3053s0016, Bostr.3148s0005, Bostr.3148s0008,
Bostr.3148s0021, Bostr.3148s0027, Bostr.3148s0029, Bostr.3148s0032, Bostr.3148s0047, Bostr.3148s0052, Bostr.3148s0053, Bostr.3148s0061, Bostr.3148s0064, Bostr.3148s0065, Bostr.3148s0067, Bostr.3148s0068, Bostr.3148s0071, Bostr.3148s0079, Bostr.3148s0080, Bostr.3148s0095, Bostr.3148s0102, Bostr.3148s0103, Bostr.3148s0108, Bostr.3148s0119, Bostr.3148s0120, Bostr.3148s0138, Bostr.3148s0139, Bostr.3148s0140, Bostr.3148s0148,
Bostr.3148s0152, Bostr.3148s0160, Bostr.3148s0165, Bostr.3148s0166, Bostr.3148s0167, Bostr.3148s0169, Bostr.3148s0170, Bostr.3148s0171, Bostr.3148s0179, Bostr.3148s0181, Bostr.3148s0183, Bostr.3148s0190, Bostr.3148s0193, Bostr.3148s0195, Bostr.3148s0196, Bostr.3148s0199, Bostr.3148s0210, Bostr.3148s0214, Bostr.3148s0217, Bostr.3148s0218, Bostr.3148s0220, Bostr.3148s0221, Bostr.3148s0226, Bostr.3148s0235, Bostr.3148s0238,
Bostr.3148s0241, Bostr.3148s0243, Bostr.3148s0250, Bostr.3148s0258, Bostr.3148s0266, Bostr.3148s0270, Bostr.3148s0275, Bostr.3148s0283, Bostr.3279s0010, Bostr.3279s0033, Bostr.3288s0001, Bostr.3288s0019, Bostr.3288s0020, Bostr.3288s0027, Bostr.3288s0040, Bostr.3288s0041, Bostr.3288s0046, Bostr.3288s0047, Bostr.3288s0049, Bostr.3288s0054, Bostr.3288s0055, Bostr.3288s0059, Bostr.3288s0063, Bostr.3288s0064, Bostr.3288s0068,
Bostr.3288s0074, Bostr.3288s0078, Bostr.3288s0097, Bostr.3288s0103, Bostr.3288s0106, Bostr.3288s0108, Bostr.3288s0121, Bostr.3288s0132, Bostr.3288s0133, Bostr.3288s0135, Bostr.3288s0137, Bostr.3288s0143, Bostr.3288s0151, Bostr.3288s0153, Bostr.3288s0154, Bostr.3288s0164, Bostr.3288s0165, Bostr.3288s0166, Bostr.3288s0173, Bostr.3288s0184, Bostr.3288s0185, Bostr.3288s0186, Bostr.3288s0189, Bostr.3288s0190, Bostr.3288s0192,
Bostr.3288s0196, Bostr.3288s0204, Bostr.3288s0206, Bostr.3288s0209, Bostr.3359s0005, Bostr.3359s0017, Bostr.3359s0018, Bostr.3359s0020, Bostr.3359s0025, Bostr.3359s0030, Bostr.3359s0061, Bostr.3359s0076, Bostr.3359s0079, Bostr.3359s0086, Bostr.3359s0088, Bostr.3359s0105, Bostr.3359s0112, Bostr.3359s0139, Bostr.3359s0144, Bostr.3359s0151, Bostr.3359s0164, Bostr.3359s0165, Bostr.3359s0175, Bostr.3359s0176, Bostr.3359s0185,
Bostr.3640s0012, Bostr.3640s0017, Bostr.3640s0020, Bostr.3640s0027, Bostr.3640s0030, Bostr.3640s0033, Bostr.3640s0035, Bostr.3640s0037, Bostr.3640s0040, Bostr.3640s0045, Bostr.3640s0048, Bostr.3640s0051, Bostr.3640s0053, Bostr.3640s0064, Bostr.3640s0069, Bostr.3640s0074, Bostr.3640s0082, Bostr.3640s0083, Bostr.3640s0088, Bostr.3640s0098, Bostr.3640s0109, Bostr.3640s0110, Bostr.3640s0113, Bostr.3640s0115, Bostr.3640s0133,
Bostr.3640s0142, Bostr.3640s0143, Bostr.3640s0149, Bostr.3640s0150, Bostr.3640s0153, Bostr.3640s0154, Bostr.3640s0155, Bostr.3640s0165, Bostr.3640s0174, Bostr.3640s0180, Bostr.3742s0001, Bostr.3751s0004, Bostr.3751s0005, Bostr.3751s0011, Bostr.3751s0019, Bostr.3751s0037, Bostr.3853s0001, Bostr.3877s0012, Bostr.3877s0021, Bostr.3877s0037, Bostr.3877s0038, Bostr.3877s0046, Bostr.3877s0059, Bostr.4485s0003, Bostr.4485s0006,
Bostr.4485s0013, Bostr.4824s0008, Bostr.4824s0035, Bostr.4824s0040, Bostr.4824s0052, Bostr.4824s0057, Bostr.4825s0003, Bostr.4825s0005, Bostr.4825s0018, Bostr.4825s0022, Bostr.4825s0023, Bostr.4825s0024, Bostr.4962s0001, Bostr.5022s0007, Bostr.5022s0023, Bostr.5022s0024, Bostr.5022s0030, Bostr.5022s0032, Bostr.5022s0033, Bostr.5022s0035, Bostr.5022s0040, Bostr.5022s0046, Bostr.5022s0050, Bostr.5022s0055, Bostr.5022s0057,
Bostr.5022s0058, Bostr.5022s0059, Bostr.5022s0066, Bostr.5022s0081, Bostr.5022s0082, Bostr.5022s0087, Bostr.5022s0089, Bostr.5022s0090, Bostr.5022s0099, Bostr.5022s0112, Bostr.5022s0123, Bostr.5022s0141, Bostr.5022s0142, Bostr.5022s0159, Bostr.5024s0001, Bostr.5224s0013, Bostr.5224s0018, Bostr.5224s0026, Bostr.5325s0014, Bostr.5325s0019, Bostr.5325s0028, Bostr.5325s0031, Bostr.5325s0053, Bostr.5325s0064, Bostr.5325s0065,
Bostr.5325s0067, Bostr.5325s0074, Bostr.5325s0078, Bostr.5325s0083, Bostr.5325s0086, Bostr.5325s0091, Bostr.5325s0092, Bostr.5325s0106, Bostr.5325s0108, Bostr.5325s0113, Bostr.5325s0116, Bostr.5325s0121, Bostr.5325s0127, Bostr.5325s0132, Bostr.5325s0140, Bostr.5325s0144, Bostr.5325s0145, Bostr.5342s0017, Bostr.5342s0021, Bostr.5342s0024, Bostr.5763s0019, Bostr.5763s0025, Bostr.5763s0028, Bostr.5763s0039, Bostr.5763s0047,
Bostr.5763s0053, Bostr.5763s0058, Bostr.5763s0073, Bostr.5763s0087, Bostr.5776s0001, Bostr.6128s0004, Bostr.6192s0007, Bostr.6192s0008, Bostr.6192s0014, Bostr.6251s0004, Bostr.6251s0006, Bostr.6251s0011, Bostr.6251s0012, Bostr.6251s0014, Bostr.6251s0015, Bostr.6251s0022, Bostr.6251s0024, Bostr.6251s0030, Bostr.6251s0036, Bostr.6251s0041, Bostr.6251s0053, Bostr.6251s0054, Bostr.6251s0055, Bostr.6251s0058, Bostr.6251s0060,
Bostr.6251s0072, Bostr.6251s0076, Bostr.6251s0077, Bostr.6251s0079, Bostr.6251s0088, Bostr.6251s0090, Bostr.6251s0091, Bostr.6251s0098, Bostr.6251s0099, Bostr.6251s0103, Bostr.6251s0104, Bostr.6251s0136, Bostr.6251s0143, Bostr.6251s0144, Bostr.6251s0147, Bostr.6251s0149, Bostr.6251s0150, Bostr.6251s0151, Bostr.6251s0161, Bostr.6251s0162, Bostr.6251s0167, Bostr.6251s0168, Bostr.6251s0169, Bostr.6251s0172, Bostr.6371s0001,
Bostr.6758s0006, Bostr.6758s0013, Bostr.6758s0014, Bostr.6758s0019, Bostr.6758s0025, Bostr.6758s0026, Bostr.6758s0030, Bostr.6758s0052, Bostr.6758s0057, Bostr.6758s0064, Bostr.6758s0084, Bostr.6773s0001, Bostr.6864s0002, Bostr.6864s0009, Bostr.6864s0011, Bostr.6864s0012, Bostr.6864s0018, Bostr.6864s0019, Bostr.6864s0020, Bostr.6864s0039, Bostr.6864s0041, Bostr.6864s0046, Bostr.6864s0063, Bostr.6864s0067, Bostr.6864s0070,
Bostr.6864s0072, Bostr.6864s0106, Bostr.6864s0107, Bostr.6864s0108, Bostr.6864s0110, Bostr.6864s0114, Bostr.6864s0133, Bostr.6864s0138, Bostr.6864s0145, Bostr.6864s0158, Bostr.6864s0166, Bostr.6864s0170, Bostr.6864s0173, Bostr.6864s0177, Bostr.6864s0192, Bostr.6864s0195, Bostr.6864s0206, Bostr.6864s0210, Bostr.6864s0223, Bostr.6864s0228, Bostr.6864s0232, Bostr.6864s0234, Bostr.6864s0235, Bostr.6864s0237, Bostr.6864s0238,
Bostr.6864s0240, Bostr.6864s0241, Bostr.6864s0242, Bostr.6864s0249, Bostr.6864s0250, Bostr.6864s0252, Bostr.6864s0254, Bostr.6864s0261, Bostr.6864s0263, Bostr.6864s0265, Bostr.6864s0273, Bostr.6864s0287, Bostr.7128s0007, Bostr.7128s0017, Bostr.7128s0024, Bostr.7128s0025, Bostr.7128s0043, Bostr.7128s0051, Bostr.7128s0052, Bostr.7128s0053, Bostr.7128s0060, Bostr.7128s0064, Bostr.7128s0068, Bostr.7128s0074, Bostr.7128s0082,
Bostr.7128s0083, Bostr.7128s0090, Bostr.7128s0091, Bostr.7128s0093, Bostr.7128s0094, Bostr.7128s0099, Bostr.7128s0105, Bostr.7128s0107, Bostr.7128s0123, Bostr.7128s0126, Bostr.7128s0143, Bostr.7128s0144, Bostr.7128s0147, Bostr.7128s0150, Bostr.7128s0159, Bostr.7128s0164, Bostr.7128s0165, Bostr.7128s0167, Bostr.7128s0175, Bostr.7128s0177, Bostr.7128s0178, Bostr.7128s0182, Bostr.7128s0190, Bostr.7128s0196, Bostr.7128s0206,
Bostr.7128s0211, Bostr.7128s0213, Bostr.7128s0246, Bostr.7128s0251, Bostr.7128s0260, Bostr.7128s0272, Bostr.7128s0274, Bostr.7128s0287, Bostr.7128s0288, Bostr.7128s0293, Bostr.7128s0294, Bostr.7128s0302, Bostr.7128s0341, Bostr.7128s0349, Bostr.7128s0366, Bostr.7128s0367, Bostr.7128s0368, Bostr.7128s0376, Bostr.7128s0389, Bostr.7128s0391, Bostr.7128s0392, Bostr.7128s0396, Bostr.7128s0398, Bostr.7128s0400, Bostr.7128s0404,
Bostr.7128s0409, Bostr.7128s0410, Bostr.7128s0412, Bostr.7128s0416, Bostr.7128s0418, Bostr.7128s0419, Bostr.7128s0420, Bostr.7128s0425, Bostr.7128s0426, Bostr.7128s0430, Bostr.7128s0451, Bostr.7128s0452, Bostr.7128s0465, Bostr.7128s0467, Bostr.7128s0469, Bostr.7128s0471, Bostr.7128s0472, Bostr.7128s0478, Bostr.7128s0484, Bostr.7128s0490, Bostr.7128s0493, Bostr.7128s0498, Bostr.7128s0510, Bostr.7128s0532, Bostr.7128s0536,
Bostr.7128s0537, Bostr.7128s0552, Bostr.7128s0559, Bostr.7128s0563, Bostr.7128s0567, Bostr.7128s0568, Bostr.7128s0595, Bostr.7128s0603, Bostr.7128s0610, Bostr.7128s0613, Bostr.7128s0616, Bostr.7128s0623, Bostr.7128s0629, Bostr.7128s0633, Bostr.7128s0636, Bostr.7128s0637, Bostr.7128s0640, Bostr.7128s0647, Bostr.7128s0651, Bostr.7128s0652, Bostr.7128s0653, Bostr.7128s0661, Bostr.7128s0671, Bostr.7128s0676, Bostr.7128s0698,
Bostr.7128s0700, Bostr.7128s0704, Bostr.7199s0004, Bostr.7199s0006, Bostr.7200s0007, Bostr.7200s0010, Bostr.7200s0011, Bostr.7200s0014, Bostr.7200s0027, Bostr.7200s0034, Bostr.7200s0036, Bostr.7200s0042, Bostr.7200s0046, Bostr.7200s0062, Bostr.7200s0064, Bostr.7200s0074, Bostr.7200s0075, Bostr.7200s0077, Bostr.7200s0080, Bostr.7200s0081, Bostr.7200s0084, Bostr.7200s0093, Bostr.7200s0099, Bostr.7200s0100, Bostr.7200s0101,
Bostr.7200s0102, Bostr.7200s0103, Bostr.7200s0108, Bostr.7200s0110, Bostr.7200s0118, Bostr.7200s0123, Bostr.7200s0124, Bostr.7200s0128, Bostr.7200s0129, Bostr.7200s0135, Bostr.7200s0152, Bostr.7200s0155, Bostr.7200s0162, Bostr.7200s0174, Bostr.7200s0176, Bostr.7200s0179, Bostr.7200s0182, Bostr.7200s0184, Bostr.7200s0186, Bostr.7200s0190, Bostr.7200s0198, Bostr.7305s0009, Bostr.7305s0011, Bostr.7305s0014, Bostr.7305s0020,
Bostr.7305s0022, Bostr.7305s0034, Bostr.7305s0045, Bostr.7305s0060, Bostr.7305s0065, Bostr.7305s0070, Bostr.7305s0071, Bostr.7305s0074, Bostr.7305s0080, Bostr.7305s0081, Bostr.7305s0085, Bostr.7365s0009, Bostr.7365s0014, Bostr.7365s0016, Bostr.7365s0017, Bostr.7365s0018, Bostr.7365s0019, Bostr.7365s0021, Bostr.7365s0023, Bostr.7365s0029, Bostr.7365s0030, Bostr.7365s0031, Bostr.7365s0032, Bostr.7365s0036, Bostr.7365s0064,
Bostr.7365s0070, Bostr.7603s0001, Bostr.7867s0006, Bostr.7867s0007, Bostr.7867s0009, Bostr.7867s0031, Bostr.7867s0051, Bostr.7867s0054, Bostr.7867s0064, Bostr.7867s0068, Bostr.7867s0072, Bostr.7867s0076, Bostr.7867s0082, Bostr.7867s0083, Bostr.7867s0084, Bostr.7867s0086, Bostr.7867s0103, Bostr.7867s0104, Bostr.7867s0109, Bostr.7867s0110, Bostr.7867s0113, Bostr.7867s0121, Bostr.7867s0122, Bostr.7867s0135, Bostr.7867s0137,
Bostr.7867s0140, Bostr.7867s0154, Bostr.7867s0159, Bostr.7867s0160, Bostr.7867s0165, Bostr.7867s0171, Bostr.7867s0198, Bostr.7867s0202, Bostr.7867s0205, Bostr.7867s0218, Bostr.7867s0226, Bostr.7867s0233, Bostr.7867s0238, Bostr.7867s0247, Bostr.7867s0257, Bostr.7867s0266, Bostr.7867s0276, Bostr.7867s0277, Bostr.7867s0287, Bostr.7867s0294, Bostr.7867s0304, Bostr.7867s0307, Bostr.7867s0308, Bostr.7867s0314, Bostr.7867s0330,
Bostr.7867s0338, Bostr.7867s0340, Bostr.7867s0343, Bostr.7867s0347, Bostr.7867s0375, Bostr.7867s0377, Bostr.7867s0378, Bostr.7867s0379, Bostr.7867s0383, Bostr.7867s0395, Bostr.7867s0402, Bostr.7867s0411, Bostr.7867s0413, Bostr.7867s0415, Bostr.7867s0417, Bostr.7867s0435, Bostr.7867s0438, Bostr.7867s0449, Bostr.7867s0460, Bostr.7867s0464, Bostr.7867s0465, Bostr.7867s0471, Bostr.7867s0472, Bostr.7867s0485, Bostr.7867s0486,
Bostr.7867s0501, Bostr.7867s0507, Bostr.7867s0508, Bostr.7867s0522, Bostr.7867s0529, Bostr.7867s0531, Bostr.7867s0540, Bostr.7867s0553, Bostr.7867s0557, Bostr.7867s0560, Bostr.7867s0564, Bostr.7867s0567, Bostr.7867s0571, Bostr.7867s0584, Bostr.7867s0591, Bostr.7867s0594, Bostr.7867s0596, Bostr.7867s0611, Bostr.7867s0638, Bostr.7867s0643, Bostr.7867s0644, Bostr.7867s0647, Bostr.7867s0656, Bostr.7867s0657, Bostr.7867s0661,
Bostr.7867s0664, Bostr.7867s0665, Bostr.7867s0666, Bostr.7867s0669, Bostr.7867s0679, Bostr.7867s0686, Bostr.7867s0691, Bostr.7867s0694, Bostr.7867s0695, Bostr.7867s0696, Bostr.7867s0703, Bostr.7867s0706, Bostr.7867s0710, Bostr.7867s0713, Bostr.7867s0716, Bostr.7867s0718, Bostr.7867s0723, Bostr.7867s0725, Bostr.7867s0726, Bostr.7867s0752, Bostr.7867s0755, Bostr.7867s0757, Bostr.7867s0783, Bostr.7867s0785, Bostr.7867s0789,
Bostr.7867s0790, Bostr.7867s0791, Bostr.7867s0796, Bostr.7867s0799, Bostr.7867s0800, Bostr.7867s0813, Bostr.7867s0817, Bostr.7867s0821, Bostr.7867s0824, Bostr.7867s0842, Bostr.7867s0846, Bostr.7867s0847, Bostr.7867s0860, Bostr.7867s0869, Bostr.7867s0878, Bostr.7867s0883, Bostr.7867s0904, Bostr.7867s0909, Bostr.7867s0917, Bostr.7867s0921, Bostr.7867s0927, Bostr.7867s0930, Bostr.7867s0931, Bostr.7867s0939, Bostr.7867s0946,
Bostr.7867s0952, Bostr.7867s0963, Bostr.7867s0969, Bostr.7867s0973, Bostr.7867s0974, Bostr.7867s0979, Bostr.7867s0989, Bostr.7867s0990, Bostr.7867s0993, Bostr.7867s1008, Bostr.7867s1012, Bostr.7867s1017, Bostr.7867s1018, Bostr.7867s1019, Bostr.7867s1036, Bostr.7867s1037, Bostr.7867s1041, Bostr.7867s1042, Bostr.7867s1044, Bostr.7867s1046, Bostr.7867s1047, Bostr.7867s1053, Bostr.7867s1056, Bostr.7867s1059, Bostr.7867s1060,
Bostr.7867s1063, Bostr.7867s1066, Bostr.7867s1083, Bostr.7867s1084, Bostr.7867s1085, Bostr.7867s1087, Bostr.7867s1090, Bostr.7867s1106, Bostr.7867s1112, Bostr.7867s1113, Bostr.7867s1117, Bostr.7867s1118, Bostr.7867s1124, Bostr.7867s1126, Bostr.7867s1128, Bostr.7867s1129, Bostr.7867s1144, Bostr.7867s1145, Bostr.7867s1158, Bostr.7867s1161, Bostr.7867s1163, Bostr.7867s1165, Bostr.7867s1168, Bostr.7867s1174, Bostr.7867s1176,
Bostr.7867s1183, Bostr.7867s1191, Bostr.7867s1204, Bostr.7867s1215, Bostr.7867s1234, Bostr.7867s1236, Bostr.7867s1241, Bostr.7867s1244, Bostr.7867s1256, Bostr.7867s1261, Bostr.7867s1262, Bostr.7867s1263, Bostr.7867s1268, Bostr.7867s1269, Bostr.7867s1272, Bostr.7867s1274, Bostr.7867s1282, Bostr.7867s1283, Bostr.7867s1284, Bostr.7867s1290, Bostr.7867s1296, Bostr.7867s1298, Bostr.7867s1308, Bostr.7867s1316, Bostr.7867s1323,
Bostr.7867s1330, Bostr.7867s1331, Bostr.7867s1335, Bostr.7867s1336, Bostr.7867s1341, Bostr.7867s1356, Bostr.7867s1357, Bostr.7867s1361, Bostr.7867s1362, Bostr.7867s1366, Bostr.7867s1370, Bostr.7867s1377, Bostr.7867s1381, Bostr.7867s1385, Bostr.7867s1386, Bostr.7867s1388, Bostr.7867s1389, Bostr.7867s1392, Bostr.7867s1394, Bostr.7867s1406, Bostr.7867s1415, Bostr.7867s1416, Bostr.7867s1426, Bostr.7867s1437, Bostr.7867s1441,
Bostr.7867s1442, Bostr.7867s1451, Bostr.7867s1457, Bostr.7867s1458, Bostr.7867s1460, Bostr.7867s1463, Bostr.7867s1464, Bostr.7867s1470, Bostr.7867s1476, Bostr.7867s1477, Bostr.7867s1503, Bostr.7867s1506, Bostr.7867s1507, Bostr.7867s1511, Bostr.7867s1512, Bostr.7867s1513, Bostr.7867s1517, Bostr.7867s1525, Bostr.7867s1535, Bostr.7867s1544, Bostr.7867s1558, Bostr.7867s1570, Bostr.7867s1571, Bostr.7867s1573, Bostr.7867s1579,
Bostr.7867s1583, Bostr.7867s1597, Bostr.7867s1607, Bostr.7867s1619, Bostr.7867s1626, Bostr.7867s1628, Bostr.7867s1635, Bostr.7867s1638, Bostr.7903s0007, Bostr.7903s0011, Bostr.7903s0012, Bostr.7903s0018, Bostr.7903s0019, Bostr.7903s0020, Bostr.7903s0037, Bostr.7903s0038, Bostr.7903s0039, Bostr.7903s0042, Bostr.7903s0057, Bostr.7903s0058, Bostr.7903s0067, Bostr.7903s0068, Bostr.7903s0076, Bostr.7903s0079, Bostr.7903s0083,
Bostr.7903s0084, Bostr.7903s0085, Bostr.7903s0094, Bostr.7903s0100, Bostr.7903s0133, Bostr.7903s0137, Bostr.7903s0140, Bostr.7903s0141, Bostr.7903s0143, Bostr.7903s0144, Bostr.7903s0156, Bostr.7903s0157, Bostr.7903s0165, Bostr.8169s0005, Bostr.8169s0008, Bostr.8169s0011, Bostr.8169s0012, Bostr.8169s0021, Bostr.8169s0036, Bostr.8169s0037, Bostr.8169s0055, Bostr.8169s0056, Bostr.8169s0058, Bostr.8169s0059, Bostr.8705s0003,
Bostr.8705s0008, Bostr.8819s0004, Bostr.8819s0011, Bostr.8819s0012, Bostr.8819s0016, Bostr.8819s0021, Bostr.8819s0054, Bostr.8819s0069, Bostr.8819s0071, Bostr.8819s0074, Bostr.8819s0075, Bostr.8819s0076, Bostr.8819s0080, Bostr.8819s0082, Bostr.8819s0083, Bostr.8819s0091, Bostr.8819s0105, Bostr.8819s0107, Bostr.8819s0111, Bostr.8819s0117, Bostr.8819s0123, Bostr.8819s0132, Bostr.8819s0134, Bostr.8819s0136, Bostr.8819s0142,
Bostr.8819s0152, Bostr.8819s0156, Bostr.8819s0166, Bostr.8819s0173, Bostr.8819s0188, Bostr.8819s0189, Bostr.9017s0004, Bostr.9017s0006, Bostr.9017s0009, Bostr.9017s0018, Bostr.9017s0028, Bostr.9345s0009, Bostr.9345s0014, Bostr.9345s0015, Bostr.9345s0018, Bostr.9345s0038, Bostr.9345s0040, Bostr.9345s0041, Bostr.9345s0043, Bostr.9345s0046, Bostr.9345s0050, Bostr.9345s0055, Bostr.9345s0056, Bostr.9345s0068, Bostr.9345s0069,
Bostr.9345s0072, Bostr.9600s0005, Bostr.9600s0023, Bostr.9600s0025, Bostr.9600s0026, Bostr.9600s0033, Bostr.9600s0038, Bostr.9600s0041, Bostr.9600s0046, Bostr.9600s0048, Bostr.9638s0004, Bostr.9638s0022, Bostr.9638s0030, Bostr.9638s0035, Bostr.9638s0038, Bostr.9638s0040, Bostr.9638s0043, Bostr.9638s0052, Bostr.9638s0056, Bostr.9638s0059, Bostr.9638s0060, Bostr.9638s0076, Bostr.9638s0080, Bostr.9638s0091, Bostr.9638s0097,
Bostr.9638s0102, Bostr.9638s0103, Bostr.9638s0105, Bostr.9638s0107, Bostr.9638s0118, Bostr.9638s0120, Bostr.9686s0005, Bostr.9686s0007, Bostr.9686s0012, Bostr.9741s0004, Bostr.9741s0010
